Organism: Bergeyella cardium HPQL, genome GCF_009914665.1 (Bacteroidota); 9 of 10 orthologous groups of one pathway present.

- PyrB, Asparta (COG0540; Hte carbamoyltransferase, catalytic subunit): DBX24_RS08275 (WP_120489096.1, 296 aa)
- AllB, Dihydroorotase (COG0044; EC 3.5.2.3): DBX24_RS02050 (WP_160223816.1, 444 aa)
- PyrD, Dihydroorotate dehydrogenase (COG0167; EC 1.3.5.2): DBX24_RS03555 (WP_160224003.1, 338 aa)
- PyrE, Orotate phosphoribosyltransferase (COG0461; EC 2.4.2.10): DBX24_RS01140 (WP_120488708.1, 452 aa)
- PyrF, Orotidine-5'-phosphate decarboxylase (COG0284; EC 4.1.1.23): DBX24_RS01140 (WP_120488708.1, 452 aa)
- Adk, Adenylate kinase (COG0563; EC 2.7.4.3): DBX24_RS00525 (WP_160223631.1, 192 aa)
- PyrH, Uridylate kinase (COG0528; EC 2.7.4.22): DBX24_RS01105 (WP_120488715.1, 235 aa)
- Ndk, Nucleoside diphosphate kinase (COG0105; EC 2.7.4.6): DBX24_RS06430 (WP_245957203.1, 138 aa)
- PyrG, CTP synthase (UTP-ammonia lyase) (COG0504; EC 6.3.4.2): DBX24_RS08780 (WP_160224621.1, 535 aa)
Not found in this genome: PyrC (COG0418)

Pathway or system: Pyrimidine biosynthesis.
